Alternate Carbon Metabolism in Gloeocapsopsis dulcis
Subsystem of G._dulcis_model (Drrachelmoore/Gloeocapsopsis_dulcis-GEM), a genome-scale metabolic model of Gloeocapsopsis dulcis. It holds 13 reactions.
The model file names no subsystems; reactions are grouped by the subsystem or pathway that their identifiers have in BiGG, VMH, KEGG or MetaCyc, so a group may be only a fragment of its pathway.

- Phosphate + Maltohexaose ⇌ Glucose-1-phosphate + Maltopentaose in the cytosol. Maltodextrin phosphorylase (maltohexaose), no gene assigned. MetaNetX MNXR138620, MNXR140397.
- Phosphate + Maltopentaose ⇌ Glucose-1-phosphate + Maltotetraose in the cytosol. Maltodextrin phosphorylase (maltopentaose), no gene assigned. MetaNetX MNXR138619, MNXR140396.
- D-mannose-6-phosphate ⇌ D-fructose-6-phosphate in the cytosol. D-mannose-6-phosphate aldose-ketose-isomerase (EC 5.3.1.8), no gene assigned. Rhea 12359; KEGG R00772; MetaNetX MNXR138575.
- Glycolate + 2-Demethylmenaquinone 8 → Glyoxalate + 2-Demethylmenaquinol 8 in the cytosol. Glycolate oxidase, no gene assigned. MetaNetX MNXR100341.
- Maltose + Maltohexaose ⇌ D-Glucose + Maltoheptaose in the cytosol. Amylomaltase (maltohexaose) (EC 2.4.1.25), no gene assigned. MetaNetX MNXR138050.
- H2O + LACT ⇌ D-Glucose + Galactose in the cytosol. Lactose galactohydrolase (EC 3.2.1.108, 3.2.1.23), no gene assigned. Rhea 10079, 28662; KEGG R06114, R01100; MetaNetX MNXR101000.
- D-Glucose → D-Fructose in the cytosol. D-glucose aldose-ketose-isomerase (EC 5.3.1.5), no gene assigned. KEGG R00307; MetaNetX MNXR138924.
- ATP + D-Fructose → ADP + H+ + D-fructose-6-phosphate in the cytosol. ATP:D-fructose 6-phosphotransferase (EC 2.7.1.4, 2.7.1.1), no gene assigned. Rhea 16128; KEGG R00760; MetaNetX MNXR138514.
- H2O + Glycerone-phosphate → Phosphate + Glycerone in the cytosol. Glycerone phosphate phosphohydrolase (alkaline optimum) (EC 3.1.3.1, 3.1.3.2), no gene assigned. Rhea 51729, 51731; KEGG R01010; MetaNetX MNXR95764.
- Glycolate + Ubiquinone-8 → Glyoxalate + Ubiquinol-8 in the cytosol. Glycolate oxidase, no gene assigned. MetaNetX MNXR100339.
- Glycolate + Menaquinone 8 → Glyoxalate + Menaquinol 8 in the cytosol. Glycolate oxidase, no gene assigned. MetaNetX MNXR100340.
- Acetyl-CoA + Maltose → CoA + Acetyl-maltose in the cytosol. Acetyl-CoA:maltose O-acetyltransferase (EC 2.3.1.79), no gene assigned. Rhea 10459; KEGG R06251, R01556; MetaNetX MNXR101351.
- Amylose → Glycogen in the cytosol. 1,4-alpha-glucan branching enzyme (EC 2.4.1.18), no gene assigned. MetaNetX MNXR136010.